MapMan bin: RNA processing > mRNA silencing > miRNA pathway > miRNA nuclease (SDN1)
Species: Utricularia gibba
Database: MapMan bin assignment (PLAZA 5.0)
Identifier: 16.9.2.6
Parent bin: RNA processing > mRNA silencing > miRNA pathway

Genes assigned to this bin (1):
- unitig_744.g24372
